Thiamine metabolism - Bordetella parapertussis 12822
KEGG pathway bpa00730
Organism: Bordetella parapertussis 12822 (Prokaryotes > Bacteria > Betaproteobacteria > Bordetella)
Derived from the reference map by orthology, which does not show that the pathway is active here.
Class: Metabolism > Metabolism of cofactors and vitamins

## Thiamine biosynthesis, prokaryotes, AIR (+ DXP/tyrosine) => TMP/TPP (module M00127, partly present)
Step 1: Sulfur-carrier protein => Adenylyl-[sulfur-carrier protein]. Reaction R07459. No gene is listed for this step.
Step 2: Adenylyl-[sulfur-carrier protein] => Thiocarboxy-[sulfur-carrier protein]. Reaction R07461. No gene is listed for this step.
Step 3: New starting compound: L-Tyrosine => Iminoglycine. Reaction R10246. No gene is listed for this step.
Step 4: 1-Deoxy-D-xylulose 5-phosphate + Iminoglycine + Thiocarboxy-[sulfur-carrier protein] => 2-[(2R,5Z)-2-Carboxy-4-methylthiazol-5(2H)-ylidene]ethyl phosphate. 1-Deoxy-D-xylulose 5-phosphate + Iminoglycine + Thiocarboxy-[sulfur-carrier protein] <=> 2-[(2R,5Z)-2-Carboxy-4-methylthiazol-5(2H)-ylidene]ethyl phosphate + Sulfur-carrier protein + 2 H2O (R10247, EC 2.8.1.10). Catalysed by thiazole synthase: thiG (BPP3986).
Step 5: 2-[(2R,5Z)-2-Carboxy-4-methylthiazol-5(2H)-ylidene]ethyl phosphate => 2-(2-Carboxy-4-methylthiazol-5-yl)ethyl phosphate. Reaction R09977. No gene is listed for this step.
Step 6: New starting compound: Aminoimidazole ribotide => 4-Amino-2-methyl-5-(phosphooxymethyl)pyrimidine. Aminoimidazole ribotide + S-Adenosyl-L-methionine <=> 4-Amino-2-methyl-5-(phosphooxymethyl)pyrimidine + 5'-Deoxyadenosine + L-Methionine + Formate + CO (R03472, EC 4.1.99.17). Catalysed by phosphomethylpyrimidine synthase: thiC (BPP0301).
Step 7: 4-Amino-2-methyl-5-(phosphooxymethyl)pyrimidine => 4-Amino-5-hydroxymethyl-2-methylpyrimidine diphosphate. ATP + 4-Amino-2-methyl-5-(phosphooxymethyl)pyrimidine <=> ADP + 4-Amino-5-hydroxymethyl-2-methylpyrimidine diphosphate (R04509, EC 2.7.4.7). Catalysed by hydroxymethylpyrimidine/phosphomethylpyrimidine kinase: thiD (BPP3934), thiD (BPP3987).
Step 8: 4-Amino-5-hydroxymethyl-2-methylpyrimidine diphosphate + 2-(2-Carboxy-4-methylthiazol-5-yl)ethyl phosphate => Thiamin monophosphate. 4-Amino-5-hydroxymethyl-2-methylpyrimidine diphosphate + 2-(2-Carboxy-4-methylthiazol-5-yl)ethyl phosphate <=> Thiamin monophosphate + Diphosphate + CO2 (R10712, EC 2.5.1.3). Catalysed by thiamine-phosphate pyrophosphorylase: thiE (BPP3935).
Step 9: Thiamin monophosphate => Thiamin diphosphate. ATP + Thiamin monophosphate <=> ADP + Thiamin diphosphate (R00617, EC 2.7.4.16). Catalysed by thiamine-monophosphate kinase: thiL (BPP0860).

## Thiamine salvage pathway, HMP/HET => TMP (module M00899, partly present)
Step 1: 5-(2-Hydroxyethyl)-4-methylthiazole => 4-Methyl-5-(2-phosphooxyethyl)thiazole. Reaction R04448. No gene is listed for this step.
Step 2: New starting compound: 4-Amino-5-hydroxymethyl-2-methylpyrimidine => 4-Amino-2-methyl-5-(phosphooxymethyl)pyrimidine. ATP + 4-Amino-5-hydroxymethyl-2-methylpyrimidine <=> ADP + 4-Amino-2-methyl-5-(phosphooxymethyl)pyrimidine (R03471, EC 2.7.1.49). Catalysed by hydroxymethylpyrimidine/phosphomethylpyrimidine kinase: thiD.
Step 3: 4-Amino-2-methyl-5-(phosphooxymethyl)pyrimidine => 4-Amino-5-hydroxymethyl-2-methylpyrimidine diphosphate. Reaction R04509 (thiD), as in step 7 of module M00127.
Step 4: 4-Amino-5-hydroxymethyl-2-methylpyrimidine diphosphate + 4-Methyl-5-(2-phosphooxyethyl)thiazole => Thiamin monophosphate. 4-Amino-5-hydroxymethyl-2-methylpyrimidine diphosphate + 4-Methyl-5-(2-phosphooxyethyl)thiazole <=> Diphosphate + Thiamin monophosphate (R03223, EC 2.5.1.3). Catalysed by thiamine-phosphate pyrophosphorylase: thiE.

## Further reactions
* Thiamin monophosphate => Thiamine. Thiamin monophosphate + H2O <=> Thiamine + Orthophosphate (R02135, EC 3.1.3.100). Catalysed by ribosome biogenesis GTPase / thiamine phosphate phosphatase: BPP1668.
* Thiamin diphosphate => Thiamin monophosphate. Thiamin diphosphate + H2O <=> Thiamin monophosphate + Orthophosphate (R00615, EC 3.6.1.-). Catalysed by ribosome biogenesis GTPase / thiamine phosphate phosphatase: BPP1668.
* Thiamin diphosphate => Thiamin triphosphate. Thiamin diphosphate + ADP <=> Thiamin triphosphate + AMP (R11319, EC 2.7.4.3). Catalysed by adenylate kinase: adK (BPP2560).
* D-Glyceraldehyde 3-phosphate + Pyruvate => 1-Deoxy-D-xylulose 5-phosphate. Pyruvate + D-Glyceraldehyde 3-phosphate <=> 1-Deoxy-D-xylulose 5-phosphate + CO2 (R05636, EC 2.2.1.7). Catalysed by 1-deoxy-D-xylulose-5-phosphate synthase: dxs (BPP2464).
* [Enzyme]-cysteine + L-Cysteine => [Enzyme]-S-sulfanylcysteine. [Enzyme]-cysteine + L-Cysteine <=> [Enzyme]-S-sulfanylcysteine + L-Alanine (R07460, EC 2.8.1.7). Catalysed by cysteine desulfurase: iscS (BPP2028).
